Path2Models BMID000000141255: Alanine, aspartate and glutamate metabolism
Organism: Xenopus tropicalis
32 reactions and 33 genes.
The model assigns no subsystems; reactions are grouped by the KEGG pathway of their KEGG reaction, so a group may be only a fragment of its pathway. Arrows are two-way because the pipeline did not curate directions.

reaction | equation | compartment | EC | gene rule | PMID
MNXR55597_i: 5-phosphoribosylamine:diphosphate phospho-alpha-D-ribosyltransferase (glutamate-amidating) | H2O + L-glutamine zwitterion + 5-phosphoribosyl diphosphate <-> diphosphate(3-) + 5-phosphonato-D-ribosylaminium(1-) + L-glutamate | intracellular | 2.4.2.14 | ppat | -
MNXR33036_i: L-aspartate:L-glutamine amido-ligase (AMP-forming) | H2O + ATP + L-glutamine zwitterion + L-aspartate(1-) <-> H(+) + diphosphate(3-) + AMP + L-asparagine zwitterion + L-glutamate | intracellular | 6.3.5.4 | asns | -
MNXR844_i: L-aspartate:ammonia ligase (AMP-forming) | H(+) + diphosphate(3-) + AMP + L-asparagine zwitterion <-> NH4(+) + ATP + L-aspartate(1-) | intracellular | 6.3.1.1, 6.3.5.4 | asns | -
MNXR54990_i: IMP:L-aspartate ligase (GDP-forming) | H(+) + IMP(2-) + L-aspartate(1-) + GTP <-> 2 H(+) + GDP(2-) + N(6)-(1,2-dicarboxylatoethyl)-AMP(4-) + phosphate | intracellular | 6.3.4.4 | adss2 or adss1 | -
MNXR514_i: N6-(1,2-dicarboxyethyl)AMP AMP-lyase (fumarate-forming) | AMP + fumarate(2-) <-> N(6)-(1,2-dicarboxylatoethyl)-AMP(4-) | intracellular | 4.3.2.2 | adsl | -
MNXR3690_i: N-Acetyl-L-aspartate amidohydrolase | H2O + N-acetyl-L-aspartate(2-) <-> acetate + L-aspartate(1-) | intracellular | 3.5.1.15 | acy3 or aspa | -
MNXR863_i: L-Aspartic acid:oxygen oxidoreductase (deaminating) | H2O + dioxygen + L-aspartate(1-) <-> NH4(+) + hydrogen peroxide + oxaloacetate | intracellular | 1.4.3.15, 1.4.3.16, 1.4.3.2 | il4i1 or LOC100496394 | -
MNXR5695_i: 2-oxosuccinamate amidohydrolase | H2O + 2-oxosuccinamate <-> NH4(+) + oxaloacetate | intracellular | 3.5.1.-, 3.5.1.3 | nit2 | -
MNXR1438_i: D-Aspartate:oxygen oxidoreductase (deaminating) | H2O + dioxygen + D-aspartate(1-) <-> NH4(+) + hydrogen peroxide + oxaloacetate | intracellular | 1.4.3.1, 1.4.3.15 | ddo | -
MNXR32818_i: L-glutamate:NAD+ oxidoreductase (deaminating) | H2O + NAD(+) + L-glutamate <-> H(+) + NADH(2-) + NH4(+) + 2-oxoglutarate | intracellular | 1.4.1.2, 1.4.1.3, 1.4.1.4 | glud1 | -
MNXR32641_i: L-Aspartate:2-oxoglutarate aminotransferase | oxaloacetate + L-glutamate <-> 2-oxoglutarate + L-aspartate(1-) | intracellular | 2.6.1.1 | got1 or got2 or gpt2 or gpt | -
MNXR32635_i: L-Alanine:2-oxoglutarate aminotransferase | pyruvate + L-glutamate <-> 2-oxoglutarate + L-alanine zwitterion | intracellular | 2.6.1.2 | gpt2 or gpt or agxt2 or agxt or got1 or got2 | -
MNXR33333_i: L-Glutamate:NADP+ oxidoreductase (deaminating) | H2O + NADP(+) + L-glutamate <-> H(+) + NH4(+) + 2-oxoglutarate + NADPH | intracellular | 1.4.1.13, 1.4.1.2, 1.4.1.3, 1.4.1.4 | glud1 | -
MNXR30569_i: 4-aminobutanoate:2-oxoglutarate aminotransferase | 4-oxobutanoate + L-glutamate <-> 4-aminobutanoate + 2-oxoglutarate | intracellular | 2.6.1.19 | abat | -
MNXR31600_i: L-glutamate 1-carboxy-lyase (4-aminobutanoate-forming) | H(+) + L-glutamate <-> CO(2) + 4-aminobutanoate | intracellular | 4.1.1.15, 4.1.1.19 | gad1.2 or gad2 or gad1 | -
MNXR22781_i: 4-aminobutyrate transaminase (pyruvate dependent) | 4-oxobutanoate + L-alanine zwitterion <-> 4-aminobutanoate + pyruvate | intracellular | 2.6.1.-, 2.6.1.96 | abat | -
MNXR574_i: L-Alanine:glyoxylate aminotransferase | pyruvate + glycine <-> L-alanine zwitterion + glyoxylate | intracellular | 2.6.1.44 | agxt2 or agxt or gpt2 or gpt | -
MNXR621_i: L-Alanine:NAD+ oxidoreductase (deaminating) | H2O + L-alanine zwitterion + NAD(+) <-> H(+) + NADH(2-) + NH4(+) + pyruvate | intracellular | 1.4.1.1 | agxt2 or gpt2 or agxt or gpt | -
MNXR4909_i: Succinate-semialdehyde:NAD+ oxidoreductase | 2 H(+) + NADH(2-) + succinate(2-) <-> 4-oxobutanoate + H2O + NAD(+) | intracellular | 1.2.1.16, 1.2.1.24 | aldh5a1 | -
MNXR32068_i: (S)-1-pyrroline-5-carboxylate:NAD+ oxidoreductase | 2 H2O + (S)-1-pyrroline-5-carboxylate + NAD(+) <-> H(+) + NADH(2-) + L-glutamate | intracellular | 1.5.1.-, 1.5.1.12 | aldh4a1 | -
MNXR32767_i: L-Glutamate:ammonia ligase (ADP-forming) | H(+) + L-glutamine zwitterion + ADP + phosphate <-> NH4(+) + ATP + L-glutamate | intracellular | 6.3.1.2 | glull.1 or gls | -
MNXR32746_i: L-Glutamine amidohydrolase | H2O + L-glutamine zwitterion <-> NH4(+) + L-glutamate | intracellular | 1.4.1.13, 1.4.7.1, 3.5.1.2, 3.5.1.38, 4.3.3.6, 6.3.5.4, 6.3.5.5 | gls or glull.1 | -
MNXR32829_i: (S)-1-pyrroline-5-carboxylate:NADP+ oxidoreductase | 2 H2O + (S)-1-pyrroline-5-carboxylate + NADP(+) <-> H(+) + NADPH + L-glutamate | intracellular | 1.5.1.12 | aldh4a1 | -
MNXR37162_i: L-glutamine:D-fructose-6-phosphate isomerase (deaminating) | L-glutamine zwitterion + beta-D-fructofuranose 6-phosphate(2-) <-> 2-ammonio-2-deoxy-D-glucopyranose 6-phosphate(1-) + L-glutamate | intracellular | 2.6.1.16 | gfpt1 or 100492270 or gfpt2 or gnpda2 or gnpda1 | -
MNXR31608_i: L-glutamate:NAD+ oxidoreductase (transaminating) | H(+) + NADH(2-) + 2-oxoglutarate + L-glutamine zwitterion <-> NAD(+) + 2 L-glutamate | intracellular | 1.4.1.14 | glud1 | -
MNXR31609_i: L-Glutamate:NADP+ oxidoreductase (transaminating) | H(+) + 2-oxoglutarate + L-glutamine zwitterion + NADPH <-> NADP(+) + 2 L-glutamate | intracellular | 1.4.1.13 | glud1 | -
MNXR4910_i: Succinate-semialdehyde:NADP+ oxidoreductase | 2 H(+) + succinate(2-) + NADPH <-> 4-oxobutanoate + H2O + NADP(+) | intracellular | 1.2.1.16, 1.2.1.79 | aldh5a1 | -
MNXR5476_i: 2-oxoglutaramate amidohydrolase | H2O + 2-oxoglutaramate <-> NH4(+) + 2-oxoglutarate | intracellular | 3.5.1.-, 3.5.1.111, 3.5.1.3, 3.5.1.36 | nit2 | -
MNXR842_i: L-Asparagine amidohydrolase | NH4(+) + L-aspartate(1-) <-> L-asparagine zwitterion + H2O | intracellular | 3.5.1.1, 3.5.1.38, 3.5.5.4 | asns | -
MNXR14595_i: L-alanine:oxaloacetate aminotransferase | pyruvate + L-aspartate(1-) <-> L-alanine zwitterion + oxaloacetate | intracellular | 2.6.1.12 | agxt2 or gpt2 or agxt or gpt | -
MNXR783_i: L-Citrulline:L-aspartate ligase (AMP-forming) | H(+) + diphosphate(3-) + AMP + (N(omega)-L-arginino)succinate(1-) <-> L-citrulline zwitterion + ATP + L-aspartate(1-) | intracellular | 6.3.4.5 | ass1 | -
MNXR782_i: 2-(Nomega-L-arginino)succinate arginine-lyase (fumarate-forming) | L-argininium(1+) + fumarate(2-) <-> (N(omega)-L-arginino)succinate(1-) | intracellular | 4.3.2.1 | asl | -

Genes: ppat, adsl, adss2, adss1, acy3, aspa, nit2, asns, il4i1, LOC100496394, got1, got2, gpt2, gpt, ddo, ass1, asl, agxt2, agxt, aldh5a1, glud1, abat, gad1.2, gad2, gad1, glull.1, gls, aldh4a1, gfpt1, 100492270, gfpt2, gnpda2, gnpda1